RNA processing > pre-mRNA splicing > U2-type-intron-specific major spliceosome > U2 small nuclear ribonucleoprotein particle (snRNP) > splicing factor 3B complex > component SF3B6
Oryza sativa Kitaake, MapMan bin assignment (PLAZA 5.0)

Identifier: 16.2.1.2.4.6
Parent bin: RNA processing > pre-mRNA splicing > U2-type-intron-specific major spliceosome > U2 small nuclear ribonucleoprotein particle (snRNP) > splicing factor 3B complex

Genes assigned to this bin (1):
- OsKitaake03g387200
